A KEGG organism pathway
Organism: Mastomys coucha (southern multimammate mouse) (Eukaryotes > Animals > Mammals > Rodents)
Genes are placed on KEGG's reference pathway by orthology. The organism may not use every step.

Reaction sequence 1
Step 1: GTP => Formamidopyrimidine nucleoside triphosphate. GTP + H2O <=> Formamidopyrimidine nucleoside triphosphate (R00428, EC 3.5.4.16). Catalysed by GTP cyclohydrolase IA: Gch1 (116084970).
Step 2: Formamidopyrimidine nucleoside triphosphate => 2,5-Diaminopyrimidine nucleoside triphosphate. Formamidopyrimidine nucleoside triphosphate + H2O <=> 2,5-Diaminopyrimidine nucleoside triphosphate + Formate (R05046, EC 3.5.4.16). Catalysed by GTP cyclohydrolase IA: Gch1.
Step 3: 2,5-Diaminopyrimidine nucleoside triphosphate <=> 2,5-Diamino-6-(5'-triphosphoryl-3',4'-trihydroxy-2'-oxopentyl)-amino-4-oxopyrimidine (R05048, EC 3.5.4.16). Catalysed by GTP cyclohydrolase IA: Gch1.
Step 4: 2,5-Diamino-6-(5'-triphosphoryl-3',4'-trihydroxy-2'-oxopentyl)-amino-4-oxopyrimidine => 7,8-Dihydroneopterin 3'-triphosphate. 7,8-Dihydroneopterin 3'-triphosphate + H2O <=> 2,5-Diamino-6-(5'-triphosphoryl-3',4'-trihydroxy-2'-oxopentyl)-amino-4-oxopyrimidine (R04639, EC 3.5.4.16). Catalysed by GTP cyclohydrolase IA: Gch1.
Step 5: 7,8-Dihydroneopterin 3'-triphosphate => 6-Pyruvoyltetrahydropterin. 7,8-Dihydroneopterin 3'-triphosphate <=> 6-Pyruvoyltetrahydropterin + Triphosphate (R04286, EC 4.2.3.12). Catalysed by 6-pyruvoyltetrahydropterin/6-carboxytetrahydropterin synthase: Pts (116072935).
Step 6: 6-Pyruvoyltetrahydropterin => Tetrahydrobiopterin. Tetrahydrobiopterin + 2 NADP+ <=> 6-Pyruvoyltetrahydropterin + 2 NADPH + 2 H+ (R08208, EC 1.1.1.153). Catalysed by sepiapterin reductase: Spr (116094904).

Reaction sequence 2
Step 1: GTP => (8S)-3',8-Cyclo-7,8-dihydroguanosine 5'-triphosphate. GTP + S-Adenosyl-L-methionine + Reduced acceptor <=> (8S)-3',8-Cyclo-7,8-dihydroguanosine 5'-triphosphate + 5'-Deoxyadenosine + L-Methionine + Acceptor (R09394, EC 4.1.99.22). Catalysed by GTP 3',8-cyclase / cyclic pyranopterin monophosphate synthase: Mocs1 (116074998).
Step 2: (8S)-3',8-Cyclo-7,8-dihydroguanosine 5'-triphosphate => Precursor Z. (8S)-3',8-Cyclo-7,8-dihydroguanosine 5'-triphosphate + H2O <=> Precursor Z + Diphosphate (R11372, EC 4.6.1.17). Catalysed by GTP 3',8-cyclase / cyclic pyranopterin monophosphate synthase: Mocs1.
Step 3: Precursor Z => Molybdopterin. Precursor Z + 2 Thiocarboxy-[sulfur-carrier protein] <=> Molybdopterin + 2 Sulfur-carrier protein (R09395, EC 2.8.1.12). Catalysed by molybdopterin synthase catalytic subunit: Mocs2 (116083567).
Step 4: Molybdopterin => Adenylated molybdopterin. ATP + Molybdopterin <=> Diphosphate + Adenylated molybdopterin (R09726, EC 2.7.7.75). Catalysed by gephyrin: Gphn (116081062).
Step 5: Adenylated molybdopterin => Molybdoenzyme molybdenum cofactor. Adenylated molybdopterin + Molybdate <=> Molybdoenzyme molybdenum cofactor + AMP + H2O (R09735, EC 2.10.1.1). Catalysed by gephyrin: Gphn.

Reaction sequence 3 (genes listed for only part of it)
Step 1: GTP => Formamidopyrimidine nucleoside triphosphate. Reaction R00428 (Gch1), as in step 1 of reaction sequence 1.
Step 2: Formamidopyrimidine nucleoside triphosphate => 2,5-Diaminopyrimidine nucleoside triphosphate. Reaction R05046 (Gch1), as in step 2 of reaction sequence 1.
Step 3: 2,5-Diaminopyrimidine nucleoside triphosphate => 2,5-Diamino-6-(5'-triphosphoryl-3',4'-trihydroxy-2'-oxopentyl)-amino-4-oxopyrimidine. Reaction R05048 (Gch1), as in step 3 of reaction sequence 1.
Step 4: 2,5-Diamino-6-(5'-triphosphoryl-3',4'-trihydroxy-2'-oxopentyl)-amino-4-oxopyrimidine => 7,8-Dihydroneopterin 3'-triphosphate. Reaction R04639 (Gch1), as in step 4 of reaction sequence 1.
Step 5: 7,8-Dihydroneopterin 3'-triphosphate => Dihydroneopterin phosphate. Reaction R04638. No gene is listed for this step.
Step 6: Dihydroneopterin phosphate => 7,8-Dihydroneopterin. Reaction R04621. No gene is listed for this step.
Alternative to steps 5-6: 7,8-Dihydroneopterin 3'-triphosphate => 7,8-Dihydroneopterin. 7,8-Dihydroneopterin 3'-triphosphate + 3 H2O <=> 7,8-Dihydroneopterin + 3 Orthophosphate (R04620, EC 3.1.3.1). Catalysed by alkaline phosphatase: 116088709, 116088710, 116089267, 116089268, Alpl (116096886).
Step 7: 7,8-Dihydroneopterin => 6-(Hydroxymethyl)-7,8-dihydropterin. Reaction R03504. No gene is listed for this step.
Step 8: 6-(Hydroxymethyl)-7,8-dihydropterin => 6-Hydroxymethyl-7,8-dihydropterin diphosphate. Reaction R03503. No gene is listed for this step.
Step 9: From the product of step 7: 6-(Hydroxymethyl)-7,8-dihydropterin => Dihydropteroate. Reaction R03066. No gene is listed for this step.
Step 10: From the product of step 8: 6-Hydroxymethyl-7,8-dihydropterin diphosphate => Dihydropteroate. Reaction R03067. No gene is listed for this step.
Step 11: Dihydropteroate => Dihydrofolate. ATP + Dihydropteroate + L-Glutamate <=> ADP + Orthophosphate + Dihydrofolate (R02237, EC 6.3.2.17). Catalysed by folylpolyglutamate synthase: Fpgs (116090011).
Step 12: Dihydrofolate <=> Tetrahydrofolate. Tetrahydrofolate + NAD+ <=> Dihydrofolate + NADH + H+ (R00936, EC 1.5.1.3). Catalysed by dihydrofolate reductase: Dhfr (116083708). Alternatively: Tetrahydrofolate + NADP+ <=> Dihydrofolate + NADPH + H+ (R00939, EC 1.5.1.3). Catalysed by dihydrofolate reductase: Dhfr.

Further reactions
7,8-Dihydroneopterin 3'-triphosphate => 6-Carboxy-5,6,7,8-tetrahydropterin. 7,8-Dihydroneopterin 3'-triphosphate + H2O <=> 6-Carboxy-5,6,7,8-tetrahydropterin + Acetaldehyde + Triphosphate (R09959, EC 4.1.2.50). Catalysed by 6-pyruvoyltetrahydropterin/6-carboxytetrahydropterin synthase: Pts.
Dihydrofolate <=> Folate. Dihydrofolate + NAD+ <=> Folate + NADH + H+ (R02235, EC 1.5.1.3). Catalysed by dihydrofolate reductase: Dhfr.
Folate => Tetrahydrofolate. Tetrahydrofolate + 2 NAD+ <=> Folate + 2 NADH + 2 H+ (R00937, EC 1.5.1.3). Catalysed by dihydrofolate reductase: Dhfr.
Tetrahydrofolate <=> THF-L-glutamate. ATP + Tetrahydrofolate + L-Glutamate <=> ADP + Orthophosphate + THF-L-glutamate (R00942, EC 6.3.2.17). Catalysed by folylpolyglutamate synthase: Fpgs.
Folate => Tetrahydrofolate. Tetrahydrofolate + 2 NADP+ <=> Folate + 2 NADPH + 2 H+ (R00940, EC 1.5.1.3). Catalysed by dihydrofolate reductase: Dhfr.
Dihydrofolate <=> Folate. Dihydrofolate + NADP+ <=> Folate + NADPH + H+ (R02236, EC 1.5.1.3). Catalysed by dihydrofolate reductase: Dhfr.
6-Pyruvoyltetrahydropterin => 6-Lactoyl-5,6,7,8-tetrahydropterin. 6-Lactoyl-5,6,7,8-tetrahydropterin + NADP+ <=> 6-Pyruvoyltetrahydropterin + NADPH + H+ (R04285, EC 1.1.1.184, 1.1.1.21). Catalysed by aldehyde reductase: Akr1b1 (116098701), 116098704, 116098705, 116098706; carbonyl reductase 1: 116086159.
6-Lactoyl-5,6,7,8-tetrahydropterin => Tetrahydrobiopterin. Tetrahydrobiopterin + NADP+ <=> 6-Lactoyl-5,6,7,8-tetrahydropterin + NADPH + H+ (R01813, EC 1.1.1.153). Catalysed by sepiapterin reductase: Spr.
Tetrahydrobiopterin => 4a-Hydroxytetrahydrobiopterin. L-Phenylalanine + Tetrahydrobiopterin + Oxygen <=> L-Tyrosine + 4a-Hydroxytetrahydrobiopterin (R07211, EC 1.14.16.1). Catalysed by phenylalanine-4-hydroxylase: Pah (116076267).
4a-Hydroxytetrahydrobiopterin => Dihydrobiopterin. 4a-Hydroxytetrahydrobiopterin <=> Dihydrobiopterin + H2O (R04734, EC 4.2.1.96). Catalysed by 4a-hydroxytetrahydrobiopterin dehydratase: Pcbd1 (116074543), Pcbd2 (116081656).
Dihydrobiopterin <=> Tetrahydrobiopterin. Dihydrobiopterin + NADH + H+ <=> Tetrahydrobiopterin + NAD+ (R01793, EC 1.5.1.34). Catalysed by dihydropteridine reductase: Qdpr (116070723).
Tetrahydrobiopterin => 4a-Hydroxytetrahydrobiopterin. L-Tyrosine + Tetrahydrobiopterin + Oxygen <=> 3,4-Dihydroxy-L-phenylalanine + 4a-Hydroxytetrahydrobiopterin (R07212, EC 1.14.16.2). Catalysed by tyrosine 3-monooxygenase: Th (116103251).
Tetrahydrobiopterin => 4a-Hydroxytetrahydrobiopterin. L-Tryptophan + Tetrahydrobiopterin + Oxygen <=> 5-Hydroxy-L-tryptophan + 4a-Hydroxytetrahydrobiopterin (R07213, EC 1.14.16.4). Catalysed by tryptophan 5-monooxygenase: Tph2 (116076348), Tph1 (116102248).
Dihydrobiopterin <=> Tetrahydrobiopterin. Dihydrobiopterin + NADPH + H+ <=> Tetrahydrobiopterin + NADP+ (R01794, EC 1.5.1.34). Catalysed by dihydropteridine reductase: Qdpr.
7,8-Dihydrobiopterin => Tetrahydrobiopterin. Tetrahydrobiopterin + NADP+ <=> 7,8-Dihydrobiopterin + NADPH + H+ (R11765, EC 1.5.1.3). Catalysed by dihydrofolate reductase: Dhfr.
Sepiapterin => 7,8-Dihydrobiopterin. 7,8-Dihydrobiopterin + NADP+ <=> Sepiapterin + NADPH + H+ (R02975, EC 1.1.1.153, 1.1.1.184). Catalysed by sepiapterin reductase: Spr; carbonyl reductase 1: 116086159.
6-Pyruvoyltetrahydropterin => 6-(1'-Hydroxy-2'-oxopropyl)-tetrahydropterin. 6-(1'-Hydroxy-2'-oxopropyl)-tetrahydropterin + NADP+ <=> 6-Pyruvoyltetrahydropterin + NADPH + H+ (R11763, EC 1.1.1.153, 1.1.1.213). Catalysed by sepiapterin reductase: Spr; aldo-keto reductase family 1 member C3: 116081731.
6-(1'-Hydroxy-2'-oxopropyl)-tetrahydropterin => Tetrahydrobiopterin. Tetrahydrobiopterin + NADP+ <=> 6-(1'-Hydroxy-2'-oxopropyl)-tetrahydropterin + NADPH + H+ (R11764, EC 1.1.1.21). Catalysed by aldehyde reductase: Akr1b1, 116098704, 116098705, 116098706.
Molybdoenzyme molybdenum cofactor => Thio-molybdenum cofactor. Molybdoenzyme molybdenum cofactor + L-Cysteine + Reduced acceptor + H+ <=> Thio-molybdenum cofactor + L-Alanine + H2O + Acceptor (R11583, EC 2.8.1.9). Catalysed by molybdenum cofactor sulfurtransferase: Mocos (116086927).
THF-polyglutamate <=> THF-polyglutamate. ATP + THF-polyglutamate(n) + L-Glutamate <=> ADP + Orthophosphate + THF-polyglutamate(n+1) (R04241, EC 6.3.2.17). Catalysed by folylpolyglutamate synthase: Fpgs.
THF-polyglutamate => Tetrahydrofolate. THF-polyglutamate + (n-1) H2O <=> Tetrahydrofolate + (n-1) L-Glutamate (R04242, EC 3.4.19.9). Catalysed by gamma-glutamyl hydrolase: Ggh (116088030).

The pathway described above: Folate biosynthesis - Mastomys coucha (southern multimammate mouse)
KEGG pathway mcoc00790
Class: Metabolism > Metabolism of cofactors and vitamins

Modules complete in this genome
Tetrahydrobiopterin biosynthesis, GTP => BH4 (M00842)
Molybdenum cofactor biosynthesis, GTP => molybdenum cofactor (M00880)
